Organism: Oryza glaberrima
Source: PlantRegMap (part 11 of 13)

Genes with the motif in their promoter, continued:
ORGLA07G0209500 ORGLA07G0209600 ORGLA07G0209800 ORGLA07G0209900 ORGLA07G0210000 ORGLA07G0210100 ORGLA07G0210300 ORGLA07G0210500 ORGLA07G0210600 ORGLA07G0210700 ORGLA07G0210800 ORGLA07G0211000 ORGLA07G0211100 ORGLA07G0211400 ORGLA07G0211800 ORGLA07G0212000 ORGLA07G0212100 ORGLA07G0212300 ORGLA07G0212500 ORGLA07G0213000 ORGLA07G0213100 ORGLA07G0213200 ORGLA07G0213400 ORGLA07G0213600 ORGLA07G0213800
ORGLA07G0214000 ORGLA07G0214500 ORGLA07G0214600 ORGLA07G0214700 ORGLA07G0214900 ORGLA07G0215100 ORGLA07G0215200 ORGLA07G0215300 ORGLA07G0215400 ORGLA07G0215600 ORGLA07G0215700 ORGLA07G0216100 ORGLA07G0216200 ORGLA07G0216400 ORGLA07G0216500 ORGLA07G0216600 ORGLA07G0216700 ORGLA07G0216800 ORGLA07G0216900 ORGLA07G0217000 ORGLA07G0217200 ORGLA07G0217300 ORGLA07G0217400 ORGLA07G0217500 ORGLA07G0217600
ORGLA07G0217700 ORGLA07G0218100 ORGLA07G0218700 ORGLA07G0219000 ORGLA07G0219100 ORGLA07G0219200 ORGLA07G0219400 ORGLA07G0220000 ORGLA07G0220100 ORGLA07G0220200 ORGLA07G0220400 ORGLA07G0220600 ORGLA07G0220800 ORGLA07G0220900 ORGLA07G0221800 ORGLA07G0221900 ORGLA07G0222200 ORGLA07G0222300 ORGLA07G0222400 ORGLA07G0222500 ORGLA07G0222600 ORGLA07G0222800 ORGLA07G0222900 ORGLA07G0223200 ORGLA07G0223300
ORGLA07G0223700 ORGLA07G0223800 ORGLA07G0224000 ORGLA07G0224100 ORGLA07G0224400 ORGLA07G0224500 ORGLA07G0224800 ORGLA07G0224900 ORGLA07G0225100 ORGLA07G0225300 ORGLA07G0225400 ORGLA07G0226500 ORGLA07G0226900 ORGLA07G0227300 ORGLA07G0227500 ORGLA07G0227700 ORGLA07G0227800 ORGLA07G0228000 ORGLA07G0228600 ORGLA07G0229200 ORGLA07G0229400 ORGLA07G0229500 ORGLA07G0229700 ORGLA07G0229800 ORGLA07G0230200
ORGLA07G0230400 ORGLA07G0230500 ORGLA07G0230600 ORGLA07G0230800 ORGLA07G0230900 ORGLA07G0231300 ORGLA07G0231700 ORGLA07G0231800 ORGLA07G0231900 ORGLA07G0232200 ORGLA07G0232600 ORGLA07G0232700 ORGLA07G0232800 ORGLA07G0233100 ORGLA07G0233500 ORGLA07G0233700 ORGLA07G0234800 ORGLA07G0235000 ORGLA07G0235200 ORGLA07G0235300 ORGLA07G0235400 ORGLA07G0235500 ORGLA07G0236000 ORGLA07G0236300 ORGLA07G0236600
ORGLA07G0236800 ORGLA07G0236900 ORGLA07G0237600 ORGLA07G0237700 ORGLA07G0237800 ORGLA07G0238000 ORGLA07G0238300 ORGLA07G0238400 ORGLA07G0238600 ORGLA07G0238800 ORGLA07G0238900 ORGLA07G0239000 ORGLA07G0239700 ORGLA07G0240100 ORGLA07G0240400 ORGLA07G0241400 ORGLA07G0241500 ORGLA07G0242000 ORGLA07G0242300 ORGLA07G0242400 ORGLA07G0242800 ORGLA07G0242900 ORGLA07G0243000 ORGLA07G0243300 ORGLA07G0243400
ORGLA07G0243700 ORGLA07G0243800 ORGLA07G0243900 ORGLA07G0244000 ORGLA07G0244100 ORGLA07G0244400 ORGLA07G0244800 ORGLA07G0244900 ORGLA07G0245000 ORGLA07G0245200 ORGLA07G0245300 ORGLA07G0245500 ORGLA07G0245600 ORGLA07G0245800 ORGLA07G0245900 ORGLA07G0246000 ORGLA07G0246200 ORGLA07G0246300 ORGLA07G0246400 ORGLA07G0246500 ORGLA07G0246600 ORGLA07G0246900 ORGLA07G0247200 ORGLA07G0247300 ORGLA07G0247400
ORGLA07G0247700 ORGLA07G0248000 ORGLA07G0248100 ORGLA07G0248200 ORGLA07G0248300 ORGLA07G0248600 ORGLA07G0248700 ORGLA07G0249300 ORGLA07G0249400 ORGLA07G0249600 ORGLA07G0249900 ORGLA07G0250000 ORGLA07G0250100 ORGLA07G0250300 ORGLA07G0250400 ORGLA07G0250500 ORGLA07G0250800 ORGLA07G0251000 ORGLA07G0251100 ORGLA07G0251200 ORGLA07G0251400 ORGLA07G0251500 ORGLA07G0251600 ORGLA07G0251700 ORGLA07G0252000
ORGLA07G0252300 ORGLA07G0252400 ORGLA07G0252700 ORGLA07G0253000 ORGLA07G0253100 ORGLA07G0253200 ORGLA07G0253300 ORGLA07G0253400 ORGLA07G0253600 ORGLA07G0253700 ORGLA07G0253800 ORGLA07G0253900 ORGLA07G0254100 ORGLA07G0254200 ORGLA07G0254300 ORGLA07G0254500 ORGLA07G0254700 ORGLA07G0254800 ORGLA07G0254900 ORGLA07G0255600 ORGLA07G0255700 ORGLA07G0256200 ORGLA07G0256400 ORGLA07G0256500 ORGLA07G0256600
ORGLA07G0256800 ORGLA07G0256900 ORGLA07G0257000 ORGLA07G0257100 ORGLA07G0257200 ORGLA07G0257400 ORGLA07G0257500 ORGLA07G0258100 ORGLA07G0258300 ORGLA07G0259000 ORGLA07G0259200 ORGLA07G0259300 ORGLA07G0259500 ORGLA07G0259600 ORGLA07G0259900 ORGLA07G0260000 ORGLA07G0260100 ORGLA07G0260200 ORGLA07G0260400 ORGLA07G0260500 ORGLA07G0260600 ORGLA07G0260700 ORGLA07G0261100 ORGLA07G0261400 ORGLA07G0261500
ORGLA07G0261600 ORGLA07G0261700 ORGLA07G0261900 ORGLA07G0262000 ORGLA07G0262400 ORGLA07G0262700 ORGLA07G0262800 ORGLA07G0263000 ORGLA07G0263200 ORGLA07G0263500 ORGLA07G0263900 ORGLA07G0264000 ORGLA07G0264100 ORGLA07G0264300 ORGLA07G0264500 ORGLA07G0264700 ORGLA07G0264800 ORGLA07G0265200 ORGLA07G0265600 ORGLA07G0265800 ORGLA07G0266000 ORGLA07G0266100 ORGLA07G0266200 ORGLA07G0266300 ORGLA07G0266600
ORGLA07G0266800 ORGLA07G0266900 ORGLA07G0267000 ORGLA07G0267200 ORGLA07G0267300 ORGLA07G0267400 ORGLA07G0267500 ORGLA07G0268300 ORGLA07G0268600 ORGLA07G0268700 ORGLA07G0268800 ORGLA08G0000200 ORGLA08G0000300 ORGLA08G0000400 ORGLA08G0000500 ORGLA08G0000900 ORGLA08G0001000 ORGLA08G0001200 ORGLA08G0001300 ORGLA08G0001400 ORGLA08G0001500 ORGLA08G0001800 ORGLA08G0001900 ORGLA08G0002800 ORGLA08G0002900
ORGLA08G0003100 ORGLA08G0003300 ORGLA08G0003400 ORGLA08G0003500 ORGLA08G0003600 ORGLA08G0003700 ORGLA08G0003800 ORGLA08G0003900 ORGLA08G0004100 ORGLA08G0004200 ORGLA08G0004300 ORGLA08G0004400 ORGLA08G0004500 ORGLA08G0005000 ORGLA08G0005100 ORGLA08G0005200 ORGLA08G0005300 ORGLA08G0005400 ORGLA08G0005500 ORGLA08G0005600 ORGLA08G0005800 ORGLA08G0005900 ORGLA08G0006000 ORGLA08G0006300 ORGLA08G0006500
ORGLA08G0006600 ORGLA08G0006700 ORGLA08G0006800 ORGLA08G0006900 ORGLA08G0007000 ORGLA08G0007100 ORGLA08G0007200 ORGLA08G0007300 ORGLA08G0007600 ORGLA08G0007700 ORGLA08G0007900 ORGLA08G0008000 ORGLA08G0008100 ORGLA08G0008500 ORGLA08G0008600 ORGLA08G0008900 ORGLA08G0009500 ORGLA08G0009600 ORGLA08G0009700 ORGLA08G0009800 ORGLA08G0010400 ORGLA08G0010800 ORGLA08G0010900 ORGLA08G0011000 ORGLA08G0011200
ORGLA08G0011300 ORGLA08G0011400 ORGLA08G0011500 ORGLA08G0011900 ORGLA08G0012000 ORGLA08G0012100 ORGLA08G0012200 ORGLA08G0012300 ORGLA08G0012400 ORGLA08G0012900 ORGLA08G0013000 ORGLA08G0013300 ORGLA08G0013500 ORGLA08G0013700 ORGLA08G0014000 ORGLA08G0014300 ORGLA08G0014500 ORGLA08G0014700 ORGLA08G0015100 ORGLA08G0015200 ORGLA08G0015500 ORGLA08G0015700 ORGLA08G0015900 ORGLA08G0016100 ORGLA08G0016300
ORGLA08G0016500 ORGLA08G0016600 ORGLA08G0016800 ORGLA08G0016900 ORGLA08G0017000 ORGLA08G0017100 ORGLA08G0017400 ORGLA08G0017500 ORGLA08G0017700 ORGLA08G0017800 ORGLA08G0017900 ORGLA08G0018000 ORGLA08G0018400 ORGLA08G0018500 ORGLA08G0018600 ORGLA08G0018900 ORGLA08G0019000 ORGLA08G0019400 ORGLA08G0019500 ORGLA08G0019700 ORGLA08G0019900 ORGLA08G0020100 ORGLA08G0020200 ORGLA08G0020300 ORGLA08G0020400
ORGLA08G0020600 ORGLA08G0020700 ORGLA08G0020800 ORGLA08G0020900 ORGLA08G0021000 ORGLA08G0021100 ORGLA08G0021200 ORGLA08G0021300 ORGLA08G0021400 ORGLA08G0021500 ORGLA08G0021600 ORGLA08G0021800 ORGLA08G0021900 ORGLA08G0022000 ORGLA08G0022200 ORGLA08G0022400 ORGLA08G0022500 ORGLA08G0022600 ORGLA08G0022700 ORGLA08G0023500 ORGLA08G0023600 ORGLA08G0023800 ORGLA08G0024000 ORGLA08G0024100 ORGLA08G0024200
ORGLA08G0024300 ORGLA08G0024400 ORGLA08G0025000 ORGLA08G0025400 ORGLA08G0025600 ORGLA08G0025700 ORGLA08G0025900 ORGLA08G0026000 ORGLA08G0026200 ORGLA08G0026400 ORGLA08G0026600 ORGLA08G0026900 ORGLA08G0027100 ORGLA08G0027200 ORGLA08G0027300 ORGLA08G0027400 ORGLA08G0027500 ORGLA08G0027600 ORGLA08G0027900 ORGLA08G0028000 ORGLA08G0028100 ORGLA08G0028200 ORGLA08G0028300 ORGLA08G0028400 ORGLA08G0028500
ORGLA08G0028600 ORGLA08G0028900 ORGLA08G0029300 ORGLA08G0029400 ORGLA08G0029600 ORGLA08G0029700 ORGLA08G0029800 ORGLA08G0030000 ORGLA08G0030100 ORGLA08G0030300 ORGLA08G0030400 ORGLA08G0030500 ORGLA08G0030800 ORGLA08G0031100 ORGLA08G0031200 ORGLA08G0031300 ORGLA08G0031600 ORGLA08G0031800 ORGLA08G0031900 ORGLA08G0032000 ORGLA08G0032100 ORGLA08G0032200 ORGLA08G0032300 ORGLA08G0032400 ORGLA08G0032600
ORGLA08G0032900 ORGLA08G0033000 ORGLA08G0033100 ORGLA08G0033200 ORGLA08G0033300 ORGLA08G0033500 ORGLA08G0033600 ORGLA08G0034000 ORGLA08G0034200 ORGLA08G0034600 ORGLA08G0034700 ORGLA08G0034800 ORGLA08G0034900 ORGLA08G0036600 ORGLA08G0037200 ORGLA08G0037300 ORGLA08G0037500 ORGLA08G0037700 ORGLA08G0037800 ORGLA08G0037900 ORGLA08G0038000 ORGLA08G0038100 ORGLA08G0038300 ORGLA08G0038400 ORGLA08G0038600
ORGLA08G0038700 ORGLA08G0038800 ORGLA08G0039000 ORGLA08G0039100 ORGLA08G0039300 ORGLA08G0039400 ORGLA08G0039500 ORGLA08G0039600 ORGLA08G0039700 ORGLA08G0039800 ORGLA08G0040100 ORGLA08G0040200 ORGLA08G0040300 ORGLA08G0040500 ORGLA08G0040700 ORGLA08G0040800 ORGLA08G0040900 ORGLA08G0041000 ORGLA08G0041100 ORGLA08G0041200 ORGLA08G0041300 ORGLA08G0041400 ORGLA08G0041500 ORGLA08G0041600 ORGLA08G0041900
ORGLA08G0042100 ORGLA08G0042400 ORGLA08G0042500 ORGLA08G0042900 ORGLA08G0043000 ORGLA08G0043100 ORGLA08G0044500 ORGLA08G0044900 ORGLA08G0045000 ORGLA08G0045300 ORGLA08G0045800 ORGLA08G0045900 ORGLA08G0046400 ORGLA08G0046500 ORGLA08G0046600 ORGLA08G0046700 ORGLA08G0046800 ORGLA08G0047200 ORGLA08G0047300 ORGLA08G0047700 ORGLA08G0048000 ORGLA08G0048100 ORGLA08G0048300 ORGLA08G0049400 ORGLA08G0049500
ORGLA08G0049700 ORGLA08G0049900 ORGLA08G0050300 ORGLA08G0050500 ORGLA08G0050700 ORGLA08G0050800 ORGLA08G0051200 ORGLA08G0051300 ORGLA08G0051800 ORGLA08G0052300 ORGLA08G0052700 ORGLA08G0052800 ORGLA08G0053100 ORGLA08G0053200 ORGLA08G0053900 ORGLA08G0054100 ORGLA08G0054300 ORGLA08G0054500 ORGLA08G0054700 ORGLA08G0054800 ORGLA08G0055400 ORGLA08G0055700 ORGLA08G0056000 ORGLA08G0056100 ORGLA08G0056800
ORGLA08G0057000 ORGLA08G0057200 ORGLA08G0057300 ORGLA08G0057500 ORGLA08G0057700 ORGLA08G0057900 ORGLA08G0058200 ORGLA08G0058300 ORGLA08G0058400 ORGLA08G0058700 ORGLA08G0059000 ORGLA08G0059200 ORGLA08G0059400 ORGLA08G0059600 ORGLA08G0060200 ORGLA08G0060600 ORGLA08G0060800 ORGLA08G0060900 ORGLA08G0061200 ORGLA08G0061700 ORGLA08G0061900 ORGLA08G0062000 ORGLA08G0062200 ORGLA08G0062500 ORGLA08G0062900
ORGLA08G0063100 ORGLA08G0063300 ORGLA08G0063400 ORGLA08G0063500 ORGLA08G0063900 ORGLA08G0064000 ORGLA08G0064600 ORGLA08G0064700 ORGLA08G0064900 ORGLA08G0065300 ORGLA08G0065400 ORGLA08G0065900 ORGLA08G0066200 ORGLA08G0066400 ORGLA08G0066500 ORGLA08G0066600 ORGLA08G0066700 ORGLA08G0066800 ORGLA08G0066900 ORGLA08G0067100 ORGLA08G0067200 ORGLA08G0067400 ORGLA08G0068100 ORGLA08G0068500 ORGLA08G0068600
ORGLA08G0069100 ORGLA08G0069500 ORGLA08G0070200 ORGLA08G0070500 ORGLA08G0070700 ORGLA08G0070900 ORGLA08G0071000 ORGLA08G0071200 ORGLA08G0071300 ORGLA08G0071400 ORGLA08G0071500 ORGLA08G0071600 ORGLA08G0071700 ORGLA08G0071800 ORGLA08G0071900 ORGLA08G0072300 ORGLA08G0072600 ORGLA08G0072700 ORGLA08G0072800 ORGLA08G0073000 ORGLA08G0073100 ORGLA08G0073400 ORGLA08G0073500 ORGLA08G0073600 ORGLA08G0073800
ORGLA08G0074000 ORGLA08G0074200 ORGLA08G0074300 ORGLA08G0074600 ORGLA08G0074700 ORGLA08G0075000 ORGLA08G0075100 ORGLA08G0075300 ORGLA08G0075700 ORGLA08G0075900 ORGLA08G0076300 ORGLA08G0076500 ORGLA08G0076600 ORGLA08G0076700 ORGLA08G0076900 ORGLA08G0077400 ORGLA08G0077600 ORGLA08G0077700 ORGLA08G0077800 ORGLA08G0078500 ORGLA08G0078900 ORGLA08G0079100 ORGLA08G0079400 ORGLA08G0079500 ORGLA08G0079600
ORGLA08G0079700 ORGLA08G0079900 ORGLA08G0080100 ORGLA08G0080400 ORGLA08G0080500 ORGLA08G0080700 ORGLA08G0081200 ORGLA08G0081400 ORGLA08G0081500 ORGLA08G0081600 ORGLA08G0082100 ORGLA08G0082400 ORGLA08G0083000 ORGLA08G0083600 ORGLA08G0083800 ORGLA08G0084000 ORGLA08G0084200 ORGLA08G0084300 ORGLA08G0084700 ORGLA08G0085000 ORGLA08G0085300 ORGLA08G0085800 ORGLA08G0086000 ORGLA08G0086100 ORGLA08G0086300
ORGLA08G0087100 ORGLA08G0087200 ORGLA08G0087600 ORGLA08G0088000 ORGLA08G0088800 ORGLA08G0089000 ORGLA08G0089200 ORGLA08G0089500 ORGLA08G0089600 ORGLA08G0089900 ORGLA08G0090500 ORGLA08G0090600 ORGLA08G0090800 ORGLA08G0090900 ORGLA08G0091200 ORGLA08G0091300 ORGLA08G0091400 ORGLA08G0091500 ORGLA08G0091600 ORGLA08G0091800 ORGLA08G0091900 ORGLA08G0092100 ORGLA08G0092400 ORGLA08G0092500 ORGLA08G0092600
ORGLA08G0092900 ORGLA08G0093000 ORGLA08G0093200 ORGLA08G0093300 ORGLA08G0093400 ORGLA08G0093500 ORGLA08G0093600 ORGLA08G0093700 ORGLA08G0093900 ORGLA08G0094100 ORGLA08G0094200 ORGLA08G0094500 ORGLA08G0094600 ORGLA08G0094700 ORGLA08G0094900 ORGLA08G0095200 ORGLA08G0095700 ORGLA08G0096000 ORGLA08G0096100 ORGLA08G0096300 ORGLA08G0096600 ORGLA08G0097700 ORGLA08G0097800 ORGLA08G0098400 ORGLA08G0098600
ORGLA08G0100100 ORGLA08G0100200 ORGLA08G0100400 ORGLA08G0100700 ORGLA08G0100800 ORGLA08G0101000 ORGLA08G0101300 ORGLA08G0101600 ORGLA08G0101700 ORGLA08G0101800 ORGLA08G0101900 ORGLA08G0102000 ORGLA08G0102100 ORGLA08G0102200 ORGLA08G0102300 ORGLA08G0102400 ORGLA08G0102500 ORGLA08G0103000 ORGLA08G0103700 ORGLA08G0103800 ORGLA08G0104000 ORGLA08G0104100 ORGLA08G0104700 ORGLA08G0105200 ORGLA08G0105700
ORGLA08G0106100 ORGLA08G0106600 ORGLA08G0106700 ORGLA08G0107000 ORGLA08G0107300 ORGLA08G0107400 ORGLA08G0107500 ORGLA08G0107700 ORGLA08G0107800 ORGLA08G0107900 ORGLA08G0108000 ORGLA08G0108300 ORGLA08G0108400 ORGLA08G0108600 ORGLA08G0109000 ORGLA08G0109100 ORGLA08G0109300 ORGLA08G0109600 ORGLA08G0109800 ORGLA08G0110200 ORGLA08G0110700 ORGLA08G0111600 ORGLA08G0111800 ORGLA08G0111900 ORGLA08G0112000
ORGLA08G0112300 ORGLA08G0112400 ORGLA08G0112500 ORGLA08G0112700 ORGLA08G0113100 ORGLA08G0113500 ORGLA08G0113600 ORGLA08G0113700 ORGLA08G0114000 ORGLA08G0114100 ORGLA08G0114500 ORGLA08G0114600 ORGLA08G0114700 ORGLA08G0114800 ORGLA08G0114900 ORGLA08G0115000 ORGLA08G0115100 ORGLA08G0115200 ORGLA08G0115400 ORGLA08G0115700 ORGLA08G0116300 ORGLA08G0116400 ORGLA08G0116500 ORGLA08G0116600 ORGLA08G0116800
ORGLA08G0117000 ORGLA08G0117100 ORGLA08G0117200 ORGLA08G0118000 ORGLA08G0118100 ORGLA08G0118400 ORGLA08G0118500 ORGLA08G0118800 ORGLA08G0118900 ORGLA08G0119200 ORGLA08G0119600 ORGLA08G0120100 ORGLA08G0120200 ORGLA08G0120800 ORGLA08G0120900 ORGLA08G0121200 ORGLA08G0121300 ORGLA08G0121400 ORGLA08G0121600 ORGLA08G0122200 ORGLA08G0122300 ORGLA08G0122400 ORGLA08G0122500 ORGLA08G0122600 ORGLA08G0122700
ORGLA08G0123000 ORGLA08G0123200 ORGLA08G0123300 ORGLA08G0123400 ORGLA08G0123500 ORGLA08G0123700 ORGLA08G0123800 ORGLA08G0123900 ORGLA08G0124400 ORGLA08G0124600 ORGLA08G0124700 ORGLA08G0125000 ORGLA08G0125300 ORGLA08G0125400 ORGLA08G0125500 ORGLA08G0125600 ORGLA08G0125800 ORGLA08G0126000 ORGLA08G0126100 ORGLA08G0126200 ORGLA08G0126500 ORGLA08G0126600 ORGLA08G0126700 ORGLA08G0126800 ORGLA08G0127000
ORGLA08G0127100 ORGLA08G0127200 ORGLA08G0127600 ORGLA08G0127800 ORGLA08G0127900 ORGLA08G0128400 ORGLA08G0128600 ORGLA08G0128700 ORGLA08G0129300 ORGLA08G0129400 ORGLA08G0129500 ORGLA08G0129600 ORGLA08G0129700 ORGLA08G0129800 ORGLA08G0129900 ORGLA08G0130000 ORGLA08G0130100 ORGLA08G0130500 ORGLA08G0130700 ORGLA08G0130800 ORGLA08G0130900 ORGLA08G0131000 ORGLA08G0131100 ORGLA08G0131400 ORGLA08G0131800
ORGLA08G0132000 ORGLA08G0132300 ORGLA08G0132400 ORGLA08G0132700 ORGLA08G0133000 ORGLA08G0133100 ORGLA08G0133200 ORGLA08G0133300 ORGLA08G0133500 ORGLA08G0133600 ORGLA08G0133700 ORGLA08G0133800 ORGLA08G0133900 ORGLA08G0134100 ORGLA08G0134400 ORGLA08G0134500 ORGLA08G0134600 ORGLA08G0134900 ORGLA08G0135000 ORGLA08G0135200 ORGLA08G0135300 ORGLA08G0135500 ORGLA08G0135800 ORGLA08G0135900 ORGLA08G0136200
ORGLA08G0136300 ORGLA08G0136500 ORGLA08G0136600 ORGLA08G0136700 ORGLA08G0136800 ORGLA08G0137200 ORGLA08G0137300 ORGLA08G0137400 ORGLA08G0137500 ORGLA08G0138000 ORGLA08G0138100 ORGLA08G0138400 ORGLA08G0138500 ORGLA08G0138700 ORGLA08G0138800 ORGLA08G0138900 ORGLA08G0139000 ORGLA08G0139200 ORGLA08G0139500 ORGLA08G0139700 ORGLA08G0139800 ORGLA08G0140000 ORGLA08G0140100 ORGLA08G0140200 ORGLA08G0140300
ORGLA08G0140400 ORGLA08G0140500 ORGLA08G0140700 ORGLA08G0140900 ORGLA08G0141000 ORGLA08G0141100 ORGLA08G0141200 ORGLA08G0141300 ORGLA08G0141400 ORGLA08G0141500 ORGLA08G0141600 ORGLA08G0141900 ORGLA08G0142100 ORGLA08G0142200 ORGLA08G0142500 ORGLA08G0142700 ORGLA08G0142800 ORGLA08G0143200 ORGLA08G0143300 ORGLA08G0143500 ORGLA08G0143700 ORGLA08G0143900 ORGLA08G0144100 ORGLA08G0144300 ORGLA08G0144500
ORGLA08G0144600 ORGLA08G0144700 ORGLA08G0144800 ORGLA08G0144900 ORGLA08G0145000 ORGLA08G0145500 ORGLA08G0145700 ORGLA08G0145800 ORGLA08G0145900 ORGLA08G0146000 ORGLA08G0146200 ORGLA08G0146300 ORGLA08G0146600 ORGLA08G0146700 ORGLA08G0146800 ORGLA08G0147300 ORGLA08G0147500 ORGLA08G0147600 ORGLA08G0147700 ORGLA08G0148200 ORGLA08G0148300 ORGLA08G0148500 ORGLA08G0148600 ORGLA08G0149200 ORGLA08G0149300
ORGLA08G0149400 ORGLA08G0149500 ORGLA08G0149700 ORGLA08G0150000 ORGLA08G0150100 ORGLA08G0150200 ORGLA08G0150400 ORGLA08G0150900 ORGLA08G0151200 ORGLA08G0151300 ORGLA08G0151400 ORGLA08G0151600 ORGLA08G0151700 ORGLA08G0152000 ORGLA08G0152100 ORGLA08G0152200 ORGLA08G0152500 ORGLA08G0152700 ORGLA08G0153700 ORGLA08G0153800 ORGLA08G0154100 ORGLA08G0154500 ORGLA08G0154700 ORGLA08G0154800 ORGLA08G0154900
ORGLA08G0155100 ORGLA08G0155500 ORGLA08G0155600 ORGLA08G0155800 ORGLA08G0155900 ORGLA08G0156100 ORGLA08G0156600 ORGLA08G0156700 ORGLA08G0156800 ORGLA08G0157000 ORGLA08G0157100 ORGLA08G0157300 ORGLA08G0157400 ORGLA08G0157500 ORGLA08G0157700 ORGLA08G0157900 ORGLA08G0158300 ORGLA08G0158400 ORGLA08G0158500 ORGLA08G0158600 ORGLA08G0158700 ORGLA08G0158900 ORGLA08G0159000 ORGLA08G0159200 ORGLA08G0159300
ORGLA08G0159500 ORGLA08G0159900 ORGLA08G0160200 ORGLA08G0160300 ORGLA08G0160400 ORGLA08G0160600 ORGLA08G0160900 ORGLA08G0161200 ORGLA08G0161400 ORGLA08G0161500 ORGLA08G0161600 ORGLA08G0161700 ORGLA08G0161800 ORGLA08G0162000 ORGLA08G0162100 ORGLA08G0162200 ORGLA08G0162400 ORGLA08G0162600 ORGLA08G0162700 ORGLA08G0162800 ORGLA08G0163400 ORGLA08G0163500 ORGLA08G0163700 ORGLA08G0163800 ORGLA08G0163900
ORGLA08G0164200 ORGLA08G0164400 ORGLA08G0164500 ORGLA08G0164700 ORGLA08G0164900 ORGLA08G0165000 ORGLA08G0165300 ORGLA08G0165400 ORGLA08G0166200 ORGLA08G0166300 ORGLA08G0166400 ORGLA08G0166500 ORGLA08G0166600 ORGLA08G0167000 ORGLA08G0167100 ORGLA08G0167200 ORGLA08G0167400 ORGLA08G0167500 ORGLA08G0167700 ORGLA08G0167800 ORGLA08G0167900 ORGLA08G0168000 ORGLA08G0168200 ORGLA08G0168300 ORGLA08G0168500
ORGLA08G0168700 ORGLA08G0169200 ORGLA08G0169400 ORGLA08G0169600 ORGLA08G0170200 ORGLA08G0170300 ORGLA08G0170400 ORGLA08G0170600 ORGLA08G0170700 ORGLA08G0170800 ORGLA08G0170900 ORGLA08G0171100 ORGLA08G0171300 ORGLA08G0171400 ORGLA08G0171600 ORGLA08G0172500 ORGLA08G0172900 ORGLA08G0173000 ORGLA08G0173200 ORGLA08G0173400 ORGLA08G0173600 ORGLA08G0173700 ORGLA08G0174000 ORGLA08G0174300 ORGLA08G0174600
ORGLA08G0174700 ORGLA08G0174800 ORGLA08G0175100 ORGLA08G0175400 ORGLA08G0175700 ORGLA08G0175800 ORGLA08G0176200 ORGLA08G0176400 ORGLA08G0176500 ORGLA08G0176900 ORGLA08G0177000 ORGLA08G0177200 ORGLA08G0177300 ORGLA08G0177400 ORGLA08G0177500 ORGLA08G0177600 ORGLA08G0177900 ORGLA08G0178000 ORGLA08G0178100 ORGLA08G0178200 ORGLA08G0178300 ORGLA08G0178400 ORGLA08G0178500 ORGLA08G0178700 ORGLA08G0178800
ORGLA08G0178900 ORGLA08G0179000 ORGLA08G0179100 ORGLA08G0179200 ORGLA08G0179300 ORGLA08G0179700 ORGLA08G0179800 ORGLA08G0179900 ORGLA08G0180800 ORGLA08G0181000 ORGLA08G0181100 ORGLA08G0181300 ORGLA08G0181400 ORGLA08G0181500 ORGLA08G0181600 ORGLA08G0181700 ORGLA08G0181900 ORGLA08G0182000 ORGLA08G0182200 ORGLA08G0182400 ORGLA08G0182600 ORGLA08G0182700 ORGLA08G0182800 ORGLA08G0182900 ORGLA08G0183000
ORGLA08G0183300 ORGLA08G0183400 ORGLA08G0183500 ORGLA08G0183700 ORGLA08G0183800 ORGLA08G0183900 ORGLA08G0184100 ORGLA08G0184200 ORGLA08G0184600 ORGLA08G0184700 ORGLA08G0184800 ORGLA08G0184900 ORGLA08G0185000 ORGLA08G0185100 ORGLA08G0185300 ORGLA08G0185400 ORGLA08G0185500 ORGLA08G0185900 ORGLA08G0186000 ORGLA08G0186100 ORGLA08G0186300 ORGLA08G0186500 ORGLA08G0186600 ORGLA08G0186800 ORGLA08G0186900
ORGLA08G0187100 ORGLA08G0187300 ORGLA08G0187400 ORGLA08G0187700 ORGLA08G0187800 ORGLA08G0187900 ORGLA08G0188100 ORGLA08G0188700 ORGLA08G0188800 ORGLA08G0189100 ORGLA08G0189200 ORGLA08G0189500 ORGLA08G0189700 ORGLA08G0189800 ORGLA08G0189900 ORGLA08G0190100 ORGLA08G0190200 ORGLA08G0190400 ORGLA08G0190500 ORGLA08G0190600 ORGLA08G0190800 ORGLA08G0191000 ORGLA08G0191200 ORGLA08G0191300 ORGLA08G0191500
ORGLA08G0191600 ORGLA08G0191700 ORGLA08G0191800 ORGLA08G0192300 ORGLA08G0192600 ORGLA08G0192700 ORGLA08G0192800 ORGLA08G0192900 ORGLA08G0193000 ORGLA08G0193100 ORGLA08G0193400 ORGLA08G0193900 ORGLA08G0194000 ORGLA08G0194500 ORGLA08G0195400 ORGLA08G0195500 ORGLA08G0196100 ORGLA08G0196300 ORGLA08G0196400 ORGLA08G0196500 ORGLA08G0196600 ORGLA08G0196700 ORGLA08G0197200 ORGLA08G0197800 ORGLA08G0199000
ORGLA08G0199700 ORGLA08G0199800 ORGLA08G0199900 ORGLA08G0200000 ORGLA08G0200200 ORGLA08G0200300 ORGLA08G0200400 ORGLA08G0200500 ORGLA08G0200700 ORGLA08G0200900 ORGLA08G0201100 ORGLA08G0201500 ORGLA08G0201800 ORGLA08G0201900 ORGLA08G0202200 ORGLA08G0202600 ORGLA08G0202800 ORGLA08G0202900 ORGLA08G0203000 ORGLA08G0203100 ORGLA08G0208900 ORGLA08G0209300 ORGLA08G0209600 ORGLA08G0209700 ORGLA08G0210100
ORGLA08G0210700 ORGLA08G0210900 ORGLA08G0211000 ORGLA08G0211100 ORGLA08G0211200 ORGLA08G0211300 ORGLA08G0211400 ORGLA08G0211500 ORGLA08G0211800 ORGLA08G0212000 ORGLA08G0212100 ORGLA08G0212400 ORGLA08G0212600 ORGLA08G0212700 ORGLA08G0215200 ORGLA08G0215300 ORGLA08G0215400 ORGLA08G0215600 ORGLA08G0215800 ORGLA08G0216000 ORGLA08G0216100 ORGLA08G0216200 ORGLA08G0216400 ORGLA08G0216500 ORGLA08G0216700
ORGLA08G0216800 ORGLA08G0216900 ORGLA08G0217000 ORGLA08G0217200 ORGLA08G0217300 ORGLA08G0217500 ORGLA08G0217800 ORGLA08G0218100 ORGLA08G0218300 ORGLA08G0218400 ORGLA08G0218500 ORGLA08G0218600 ORGLA08G0218700 ORGLA08G0218800 ORGLA08G0218900 ORGLA08G0219000 ORGLA08G0219100 ORGLA08G0219200 ORGLA08G0219300 ORGLA08G0219400 ORGLA08G0219600 ORGLA08G0219900 ORGLA08G0220000 ORGLA08G0220100 ORGLA08G0220200
ORGLA08G0220300 ORGLA08G0220400 ORGLA08G0220900 ORGLA08G0221000 ORGLA08G0221200 ORGLA08G0221400 ORGLA08G0221900 ORGLA08G0222100 ORGLA08G0222400 ORGLA08G0222700 ORGLA08G0222800 ORGLA08G0222900 ORGLA08G0223200 ORGLA08G0223400 ORGLA08G0223600 ORGLA08G0223700 ORGLA08G0223800 ORGLA08G0224100 ORGLA08G0224200 ORGLA08G0224300 ORGLA08G0224400 ORGLA08G0224500 ORGLA08G0224700 ORGLA08G0225200 ORGLA08G0225500
ORGLA08G0225600 ORGLA08G0225700 ORGLA08G0225800 ORGLA08G0225900 ORGLA08G0226000 ORGLA08G0226100 ORGLA08G0226300 ORGLA08G0226400 ORGLA08G0227000 ORGLA08G0227100 ORGLA08G0227400 ORGLA08G0227500 ORGLA08G0227600 ORGLA08G0228000 ORGLA08G0228400 ORGLA08G0228500 ORGLA08G0228800 ORGLA08G0229200 ORGLA08G0229300 ORGLA08G0229400 ORGLA08G0229600 ORGLA08G0229700 ORGLA08G0230100 ORGLA08G0230300 ORGLA08G0230400
ORGLA08G0230600 ORGLA08G0230700 ORGLA08G0230800 ORGLA08G0231000 ORGLA08G0231100 ORGLA08G0231300 ORGLA08G0231400 ORGLA08G0231700 ORGLA08G0231800 ORGLA08G0231900 ORGLA08G0232100 ORGLA08G0232200 ORGLA08G0232300 ORGLA08G0232400 ORGLA08G0232500 ORGLA08G0234100 ORGLA08G0234300 ORGLA08G0234400 ORGLA08G0234800 ORGLA08G0234900 ORGLA08G0235000 ORGLA08G0235200 ORGLA08G0235300 ORGLA08G0235400 ORGLA08G0236000
ORGLA08G0236400 ORGLA08G0236700 ORGLA08G0237100 ORGLA09G0000400 ORGLA09G0000500 ORGLA09G0000600 ORGLA09G0001100 ORGLA09G0001300 ORGLA09G0001400 ORGLA09G0001500 ORGLA09G0001600 ORGLA09G0001900 ORGLA09G0002300 ORGLA09G0002700 ORGLA09G0003700 ORGLA09G0004000 ORGLA09G0004200 ORGLA09G0004400 ORGLA09G0004600 ORGLA09G0004900 ORGLA09G0005200 ORGLA09G0005300 ORGLA09G0005400 ORGLA09G0005500 ORGLA09G0006400
ORGLA09G0006500 ORGLA09G0006600 ORGLA09G0006700 ORGLA09G0006800 ORGLA09G0007300 ORGLA09G0007400 ORGLA09G0007500 ORGLA09G0007800 ORGLA09G0008100 ORGLA09G0008300 ORGLA09G0008700 ORGLA09G0009200 ORGLA09G0009300 ORGLA09G0009400 ORGLA09G0009800 ORGLA09G0010100 ORGLA09G0010600 ORGLA09G0010700 ORGLA09G0010800 ORGLA09G0011200 ORGLA09G0011400 ORGLA09G0012600 ORGLA09G0012700 ORGLA09G0013000 ORGLA09G0013100
ORGLA09G0013200 ORGLA09G0013300 ORGLA09G0013700 ORGLA09G0013800 ORGLA09G0014200 ORGLA09G0014300 ORGLA09G0014400 ORGLA09G0014800 ORGLA09G0015200 ORGLA09G0015600 ORGLA09G0016200 ORGLA09G0016300 ORGLA09G0016600 ORGLA09G0016900 ORGLA09G0017200 ORGLA09G0017600 ORGLA09G0018600 ORGLA09G0018900 ORGLA09G0019000 ORGLA09G0019300 ORGLA09G0019500 ORGLA09G0019600 ORGLA09G0020100 ORGLA09G0020200 ORGLA09G0020500
ORGLA09G0020800 ORGLA09G0021200 ORGLA09G0021300 ORGLA09G0021900 ORGLA09G0022100 ORGLA09G0022300 ORGLA09G0022400 ORGLA09G0022500 ORGLA09G0023000 ORGLA09G0023200 ORGLA09G0023300 ORGLA09G0023400 ORGLA09G0023500 ORGLA09G0024100 ORGLA09G0024200 ORGLA09G0024500 ORGLA09G0024800 ORGLA09G0024900 ORGLA09G0025000 ORGLA09G0025900 ORGLA09G0026200 ORGLA09G0026300 ORGLA09G0026800 ORGLA09G0027000 ORGLA09G0027100
ORGLA09G0027400 ORGLA09G0027500 ORGLA09G0027600 ORGLA09G0027800 ORGLA09G0027900 ORGLA09G0028000 ORGLA09G0028300 ORGLA09G0028400 ORGLA09G0028600 ORGLA09G0028900 ORGLA09G0029200 ORGLA09G0029900 ORGLA09G0030100 ORGLA09G0030200 ORGLA09G0030300 ORGLA09G0030400 ORGLA09G0030500 ORGLA09G0030600 ORGLA09G0031000 ORGLA09G0031200 ORGLA09G0031700 ORGLA09G0032400 ORGLA09G0032600 ORGLA09G0032700 ORGLA09G0033100
ORGLA09G0033200 ORGLA09G0033300 ORGLA09G0033400 ORGLA09G0033900 ORGLA09G0034000 ORGLA09G0034100 ORGLA09G0034400 ORGLA09G0034500 ORGLA09G0034600 ORGLA09G0034700 ORGLA09G0034800 ORGLA09G0035000 ORGLA09G0035100 ORGLA09G0035200 ORGLA09G0035300 ORGLA09G0035400 ORGLA09G0035800 ORGLA09G0036300 ORGLA09G0036900 ORGLA09G0037000 ORGLA09G0037200 ORGLA09G0037300 ORGLA09G0037500 ORGLA09G0038000 ORGLA09G0038100
ORGLA09G0038200 ORGLA09G0039200 ORGLA09G0039700 ORGLA09G0039900 ORGLA09G0040000 ORGLA09G0040100 ORGLA09G0040200 ORGLA09G0040300 ORGLA09G0040400 ORGLA09G0040600 ORGLA09G0040700 ORGLA09G0040900 ORGLA09G0041100 ORGLA09G0041200 ORGLA09G0041700 ORGLA09G0041800 ORGLA09G0042000 ORGLA09G0042300 ORGLA09G0042400 ORGLA09G0042800 ORGLA09G0043000 ORGLA09G0043500 ORGLA09G0044000 ORGLA09G0044200 ORGLA09G0044400
ORGLA09G0045000 ORGLA09G0045100 ORGLA09G0045300 ORGLA09G0045500 ORGLA09G0046400 ORGLA09G0046600 ORGLA09G0047000 ORGLA09G0047300 ORGLA09G0047400 ORGLA09G0047500 ORGLA09G0048000 ORGLA09G0048100 ORGLA09G0048400 ORGLA09G0048500 ORGLA09G0048600 ORGLA09G0048700 ORGLA09G0049100 ORGLA09G0049600 ORGLA09G0049800 ORGLA09G0050400 ORGLA09G0050900 ORGLA09G0051100 ORGLA09G0051200 ORGLA09G0051800 ORGLA09G0052700
ORGLA09G0052800 ORGLA09G0052900 ORGLA09G0053100 ORGLA09G0053200 ORGLA09G0053500 ORGLA09G0053700 ORGLA09G0053800 ORGLA09G0054200 ORGLA09G0054300 ORGLA09G0054500 ORGLA09G0054700 ORGLA09G0054900 ORGLA09G0055000 ORGLA09G0055700 ORGLA09G0055800 ORGLA09G0055900 ORGLA09G0056200 ORGLA09G0056400 ORGLA09G0056500 ORGLA09G0056600 ORGLA09G0056800 ORGLA09G0056900 ORGLA09G0057000 ORGLA09G0057200 ORGLA09G0057300
ORGLA09G0057500 ORGLA09G0057600 ORGLA09G0057700 ORGLA09G0057800 ORGLA09G0058000 ORGLA09G0058100 ORGLA09G0058400 ORGLA09G0058500 ORGLA09G0058700 ORGLA09G0058800 ORGLA09G0058900 ORGLA09G0059100 ORGLA09G0059200 ORGLA09G0059300 ORGLA09G0059400 ORGLA09G0059500 ORGLA09G0059600 ORGLA09G0060000 ORGLA09G0060200 ORGLA09G0060400 ORGLA09G0060500 ORGLA09G0060600 ORGLA09G0060700 ORGLA09G0060900 ORGLA09G0061100

Regulon: ORGLA07G0057000 targets
